UMP biosynthesis via de novo pathway in Neorickettsia findlayensis

Class: Pyrimidine metabolism. Proteins placed by automatic annotation (unreviewed entries).

Sub-pathway: (S)-dihydroorotate from bicarbonate
Step 1 of 3: carbamoyl-phosphate synthase (glutamine-hydrolyzing) (EC 6.3.5.5); glutaminase (EC 3.5.1.2). Genes: carA (GP480_02020, A0A6P1GAL8)
  hydrogencarbonate + L-glutamine + 2 ATP + H2O = carbamoyl phosphate + L-glutamate + 2 ADP + phosphate + 2 H(+) [RHEA:18633]
  L-glutamine + H2O = L-glutamate + NH4(+) [RHEA:15889]
Step 1 of 3: carbamoyl-phosphate synthase (glutamine-hydrolyzing) (EC 6.3.5.5); carbamoyl-phosphate synthase (ammonia) (EC 6.3.4.16). Genes: carB (GP480_00850, A0A6P1G9W3)
  hydrogencarbonate + L-glutamine + 2 ATP + H2O = carbamoyl phosphate + L-glutamate + 2 ADP + phosphate + 2 H(+) [RHEA:18633]
  hydrogencarbonate + NH4(+) + 2 ATP = carbamoyl phosphate + 2 ADP + phosphate + 2 H(+) [RHEA:18029]
Step 3 of 3: dihydroorotase (EC 3.5.2.3). Genes: pyrC (GP480_00570, A0A6P1G9U4)
  (S)-dihydroorotate + H2O = N-carbamoyl-L-aspartate + H(+) [RHEA:24296]

Sub-pathway: orotate from (S)-dihydroorotate (quinone route)
Step 1 of 1: dihydroorotate dehydrogenase (quinone) (EC 1.3.5.2). Genes: GP480_00675 (A0A6P1G939)
  (S)-dihydroorotate + a quinone = orotate + a quinol [RHEA:30187]

Sub-pathway: UMP from orotate
Step 2 of 2: orotidine-5'-phosphate decarboxylase (EC 4.1.1.23). Genes: pyrF (GP480_03215, A0A6P1GC91)
  orotidine 5'-phosphate + H(+) = UMP + CO2 [RHEA:11596]

Not placed at a step:
Other members. Genes: GP480_02055 (A0A6P1GAA4)
